MapMan bin: Protein homeostasis > ubiquitin-proteasome system > membrane-associated protein degradation > ER-associated protein degradation (ERAD) > HRD1 E3 ubiquitin ligase complex > associated plant-specific component EBS7
Species: Cucumis sativus L.
Database: MapMan bin assignment (PLAZA 5.0)
Identifier: 19.2.4.2.1.5
Parent bin: Protein homeostasis > ubiquitin-proteasome system > membrane-associated protein degradation > ER-associated protein degradation (ERAD) > HRD1 E3 ubiquitin ligase complex

Genes assigned to this bin (1):
- CsaV3_1G031840
